A KEGG organism pathway
Organism: Nocardia wallacei (Prokaryotes > Bacteria > Actinomycetota > Nocardia)
The steps and any description are KEGG's general ones. This genome's genes are matched to them by orthology.

## Genes
- NWFMUON74_18920: hypothetical protein [K01448; EC 3.5.1.28]
- NWFMUON74_71520: N-acetylmuramoyl-L-alanine amidase [K01448; EC 3.5.1.28]
- NWFMUON74_12290: putative serine protease HtrA [K04771; EC 3.4.21.107]
- ppiA (NWFMUON74_00230): peptidyl-prolyl cis-trans isomerase [K03767; EC 5.2.1.8]

The pathway described above: Cationic antimicrobial peptide (CAMP) resistance - Nocardia wallacei
KEGG pathway nwl01503
Class: Human Diseases > Drug resistance: antimicrobial
